Hydrogen sulfide biosynthesis in Nocardia gamkensis

Class: Sulfur metabolism. Proteins placed by automatic annotation (unreviewed entries).

Sub-pathway: sulfite from sulfate
Step 1 of 3: sulfate adenylyltransferase (EC 2.7.7.4); adenylyl-sulfate kinase (EC 2.7.1.25). Genes: cysC (HGB38_19080, A0A7X6R4G7)
  sulfate + ATP + H(+) = adenosine 5'-phosphosulfate + diphosphate [RHEA:18133]
  adenosine 5'-phosphosulfate + ATP = 3'-phosphoadenylyl sulfate + ADP + H(+) [RHEA:24152]
